EMBL GEMs Rhodopirellula baltica SH 1: Methylglyoxal Metabolism
Organism: Rhodopirellula baltica SH 1
3 reactions and 2 genes.
The model file names no subsystems; reactions are grouped by the subsystem or pathway that their identifiers have in BiGG, VMH, KEGG or MetaCyc, so a group may be only a fragment of its pathway.

- H2O + (R)-S-Lactoylglutathione => Reduced glutathione + H+ + D-Lactate in the cytosol. Hydroxyacylglutathione hydrolase (EC 3.1.2.6), encoded by NP_869825.1.
- Dihydroxyacetone phosphate => Methylglyoxal + Phosphate in the cytosol. Methylglyoxal synthase (EC 4.2.3.3), spontaneous (no gene).
- H+ + Methylglyoxal + NADPH => Acetol + NADP+ in the cytosol. Aldose reductase (methylglyoxal) (EC 1.1.1.-), encoded by NP_867085.1.

Genes: NP_867085.1, NP_869825.1